Organism: Phyllostachys edulis
Source: MapMan bin assignment (PLAZA 5.0)

Dihydroxyacetone phosphate reductase (1):
PH02Gene15145

Glycerol-3-phosphate acyltransferase (2):
PH02Gene33911 PH02Gene50809

Lysophosphatidate acyltransferase (1):
PH02Gene35986

MapMan bin: Lipid metabolism > glycerolipid biosynthesis > phosphatidate > plastidial phosphatidate biosynthesis
Identifier: 5.2.1.1
Parent bin: Lipid metabolism > glycerolipid biosynthesis > phosphatidate
Child terms with annotated genes: Lipid metabolism > glycerolipid biosynthesis > phosphatidate > plastidial phosphatidate biosynthesis > dihydroxyacetone phosphate reductase (SFD1) (1); Lipid metabolism > glycerolipid biosynthesis > phosphatidate > plastidial phosphatidate biosynthesis > glycerol-3-phosphate acyltransferase (ATS1) (2); Lipid metabolism > glycerolipid biosynthesis > phosphatidate > plastidial phosphatidate biosynthesis > lysophosphatidate acyltransferase (ATS2) (1)
